Pathway: Alanine, aspartate and glutamate metabolism - Clostridium felsineum DSM 794
KEGG pathway cfb00250
Organism: Clostridium felsineum DSM 794 (Prokaryotes > Bacteria > Clostridia > Clostridium)
The steps and any description are KEGG's general ones. This genome's genes are matched to them by orthology.
Class: Metabolism > Amino acid metabolism

Reactions:
  4-Aminobutanoate <=> Succinate semialdehyde. 4-Aminobutanoate + 2-Oxoglutarate <=> Succinate semialdehyde + L-Glutamate (R01648, EC 2.6.1.19). Catalysed by 4-aminobutyrate aminotransferase: gabT_2 (CLFE_041950); 4-aminobutyrate aminotransferase / (S)-3-amino-2-methylpropionate transaminase / 5-aminovalerate transaminase: gabT_1 (CLFE_027720).
  L-Glutamate <=> Ammonia + 2-Oxoglutarate. L-Glutamate + NADP+ + H2O <=> 2-Oxoglutarate + Ammonia + NADPH + H+ (R00248, EC 1.4.1.13). Catalysed by glutamate synthase (NADPH) large chain: gltB (CLFE_021340); glutamate synthase (NADPH) small chain: gltD_1 (CLFE_021350), gltD_2 (CLFE_038880).
  L-Glutamine + 2-Oxoglutarate => L-Glutamate. 2 L-Glutamate + NADP+ <=> L-Glutamine + 2-Oxoglutarate + NADPH + H+ (R00114, EC 1.4.1.13). Catalysed by glutamate synthase (NADPH) large chain: gltB; glutamate synthase (NADPH) small chain: gltD_1, gltD_2.
  L-Glutamate => L-Glutamine. ATP + L-Glutamate + Ammonia <=> ADP + Orthophosphate + L-Glutamine (R00253, EC 6.3.1.2). Catalysed by glutamine synthetase: glnA (CLFE_033870).
  L-Glutamine => Ammonia + L-Glutamate. L-Glutamine + H2O <=> L-Glutamate + Ammonia (R00256, EC 6.3.5.5). Catalysed by carbamoyl-phosphate synthase large subunit: carB_1 (CLFE_020360), carB_2 (CLFE_033710); carbamoyl-phosphate synthase small subunit: carA (CLFE_033720).
  L-Glutamine => Carbamoyl phosphate. 2 ATP + L-Glutamine + HCO3- + H2O <=> 2 ADP + Orthophosphate + L-Glutamate + Carbamoyl phosphate (R00575, EC 6.3.5.5). Catalysed by carbamoyl-phosphate synthase large subunit: carB_1, carB_2; carbamoyl-phosphate synthase small subunit: carA.
  L-Glutamine => D-Glucosamine 6-phosphate. L-Glutamine + D-Fructose 6-phosphate <=> L-Glutamate + D-Glucosamine 6-phosphate (R00768, EC 2.6.1.16). Catalysed by glutamine---fructose-6-phosphate transaminase (isomerizing): glmS (CLFE_044890).
  L-Glutamine => 5-Phosphoribosylamine. 5-Phosphoribosylamine + Diphosphate + L-Glutamate <=> L-Glutamine + 5-Phospho-alpha-D-ribose 1-diphosphate + H2O (R01072, EC 2.4.2.14). Catalysed by amidophosphoribosyltransferase: purF (CLFE_019590).
  L-Aspartate <=> Oxaloacetate. L-Aspartate + 2-Oxoglutarate <=> Oxaloacetate + L-Glutamate (R00355, EC 2.6.1.1). Catalysed by aspartate aminotransferase: CLFE_016260, CLFE_023030; aspartate aminotransferase: aspC (CLFE_010830).
  L-Aspartate => Oxaloacetate. L-Aspartate + H2O + Oxygen <=> Oxaloacetate + Ammonia + Hydrogen peroxide (R00357, EC 1.4.3.16). Catalysed by L-aspartate oxidase: nadB (CLFE_016470).
  L-Asparagine => L-Aspartate. L-Asparagine + H2O <=> L-Aspartate + Ammonia (R00485, EC 3.5.1.1). Catalysed by L-asparaginase: ansA (CLFE_021840).
  L-Aspartate => Fumarate. L-Aspartate <=> Fumarate + Ammonia (R00490, EC 4.3.1.1). Catalysed by aspartate ammonia-lyase: aspA_1 (CLFE_024590), aspA_2 (CLFE_043010).
  L-Aspartate <=> L-Asparagine. ATP + L-Aspartate + L-Glutamine + H2O <=> AMP + Diphosphate + L-Asparagine + L-Glutamate (R00578, EC 6.3.5.4). Catalysed by asparagine synthase (glutamine-hydrolysing): asnO_2 (CLFE_019820).
  L-Aspartate => N6-(1,2-Dicarboxyethyl)-AMP. GTP + IMP + L-Aspartate <=> GDP + Orthophosphate + N6-(1,2-Dicarboxyethyl)-AMP (R01135, EC 6.3.4.4). Catalysed by adenylosuccinate synthase: purA (CLFE_003030).
  N6-(1,2-Dicarboxyethyl)-AMP => Fumarate. N6-(1,2-Dicarboxyethyl)-AMP <=> Fumarate + AMP (R01083, EC 4.3.2.2). Catalysed by adenylosuccinate lyase: purB (CLFE_023050).
  L-Aspartate => N-Carbamoyl-L-aspartate. Carbamoyl phosphate + L-Aspartate <=> Orthophosphate + N-Carbamoyl-L-aspartate (R01397, EC 2.1.3.2). Catalysed by aspartate carbamoyltransferase catalytic subunit: pyrB (CLFE_033840); aspartate carbamoyltransferase regulatory subunit: pyrI (CLFE_033830).
  L-Aspartate => N-(L-Arginino)succinate. ATP + L-Citrulline + L-Aspartate <=> AMP + Diphosphate + N-(L-Arginino)succinate (R01954, EC 6.3.4.5). Catalysed by argininosuccinate synthase: argG (CLFE_015990).
  N-(L-Arginino)succinate => Fumarate. N-(L-Arginino)succinate <=> Fumarate + L-Arginine (R01086, EC 4.3.2.1). Catalysed by argininosuccinate lyase: argH (CLFE_016000).
